lipid-dependent phytate biosynthesis I (via Ins(1,4,5)P3)

Organism: Kalanchoe fedtschenkoi
Source: KfedtschenkoiCyc enzyme list, placed on PMN pathways by enzyme name (computationally predicted pathway/genome database)

Identifier: PWY-4541
Synonyms: lipid-dependent phytic acid biosynthesis I (via Ins(1,4,5)P3); lipid-dependent InsP6 biosynthesis I (via Ins(1,4,5)P3)
Pathway class: Cyclitol Degradation; Cyclitols Biosynthesis
Linked pathways: D-myo-inositol 1,3,4,5,6-pentakisphosphate -> lipid-dependent phytate biosynthesis II (via Ins(1,3,4)P3); D-myo-inositol (1,4,5)-trisphosphate -> phospholipases

Summary (from the reference record of this pathway):
General Information: Phytate (phytic acid) is the most abundant myo-inositol phosphate (hexakisphosphate) in plant cells. Phytate serves as a storage form of myo-inositol, phosphate and mineral nutrients for utilization during seed germination and seedling growth. It is deposited within single-membrane storage organelles referred to as protein bodies and is usually present as mixed complexes with minerals (K+, Mg2+, Ca2+, Fe2+, Zn2+) known as phytin [PMID 11590064, 8744268]. Up to 80% of the total seed phosphorus is stored in phytin [PMID 15700415]. Although phytate is found in large quantities in seeds, it is also present in other plant tissues and organs such as pollen, roots, tuber and turions (for review see [PMID 14568069]). The potential of phytate to form very stable complexes with mineral and proteins confers upon this molecule its notorious antinutritional properties. Humans and monogastric animals lack the hydrolytic phytases in their digestive tract. Therefore, the high concentrations of phytate in food grains and its ability to chelate mineral cations compromise mineral absorption. Undigested phytate in animal waste also contributes to eutrophication and environmental phosphorus pollution [PMID 11590064, 11906835]. Currently, little is known of the biosynthesis of phytate. There appears to be several routes of synthesis: a lipid-dependent route which uses Ins(1,4,5)P3 produced from phosphatidylinositol 4,5-biphosphate hydrolysis by phospholipase C (see phospholipases), and a lipid-independent route relying on the phosphorylation of myo-inositol or Ins(3)P. This Pathway in Plants: In this pathway, phytate is obtained from the successive phosphorylation of Ins(1,4,5)P3. This latter compound is released from PtdIns(4,5)P2 (phosphatidylinositol 4,5-biphosphate) by the action of a specific phospholipase C. The following phosphorylation steps are catalyzed by two enzymes: an Ins(1,4,5)P3 3-/5-/6-kinase, which in Arabidopsis thaliana is encoded by two genes, AtIPK2α andAtIPK2β; and an inositol polyphosphate 2-kinase, encoded by the Arabidopsis AtIPK1 gene. All of these proteins can catalyze the conversion of several inositol phosphates.

Steps:
1. D-myo-inositol (1,4,5)-trisphosphate + ATP => H+ + D-myo-inositol (1,4,5,6)-tetrakisphosphate + ADP (EC 2.7.1.151; 2.7.1.151-RXN)
   enzyme: myo-inositol-1,4,5-trisphosphate 6-kinase, encoded by Kaladp0036s0158
2. D-myo-inositol (1,4,5,6)-tetrakisphosphate + ATP => H+ + D-myo-inositol 1,3,4,5,6-pentakisphosphate + ADP (EC 2.7.1.151; RXN-7162)
   enzyme: myo-inositol (1,4,5,6)-tetrakisphosphate 3-phosphatase, encoded by Kaladp0036s0158
3. ATP + D-myo-inositol 1,3,4,5,6-pentakisphosphate => ADP + phytate + H+ (EC 2.7.1.158; RXN-7163)
   enzyme: inositol-1,3,4,5,6-pentakisphosphate 2-kinase, encoded by Kaladp0030s0121, Kaladp0996s0001, Kaladp0095s0137, Kaladp0066s0052, Kaladp0032s0237, Kaladp0048s0647
4. D-myo-inositol (1,4,5,6)-tetrakisphosphate + ATP => H+ + D-myo-inositol (1,2,4,5,6)-pentakisphosphate + ADP (EC 2.7.1; RXN-7182)
   no enzyme is linked to this step in the database
   follows step 1

Genes (7): Kaladp0036s0158, Kaladp0030s0121, Kaladp0996s0001, Kaladp0095s0137, Kaladp0066s0052, Kaladp0032s0237, Kaladp0048s0647
